Plastoquinone biosynthesis in Ostreococcus lucimarinus

Organism: Ostreococcus lucimarinus. PlantSEED functional roles with their genes and reactions; genes were assigned by protein similarity to curated Arabidopsis enzymes.

Aspartate aminotransferase (EC 2.6.1.1)
  genes: 31597, 19738, 89248
  2-Oxoglutarate + L-Tyrosine <=> L-Glutamate + p-hydroxyphenylpyruvate
  2-Oxoglutarate + L-Phenylalanine <=> L-Glutamate + Phenylpyruvate
  2-Oxoglutarate + L-Aspartate <=> L-Glutamate + Oxaloacetate
Histidinol-phosphate aminotransferase (EC 2.6.1.9)
  genes: 119523, 30059
  2-Oxoglutarate + L-histidinol-phosphate <=> L-Glutamate + imidazole acetol-phosphate
  2-Oxoglutarate + L-Tyrosine <=> L-Glutamate + p-hydroxyphenylpyruvate
Tyrosine aminotransferase (EC 2.6.1.5)
  genes: 3820
  2-Oxoglutarate + L-Tyrosine <=> L-Glutamate + p-hydroxyphenylpyruvate
4-hydroxyphenylpyruvate dioxygenase (EC 1.13.11.27)
  genes: 45212
  O2 + p-hydroxyphenylpyruvate => CO2 + Homogentisate
Homogentisate solanesyltransferase (EC 2.5.-)
  genes: 32069
  H+ + Homogentisate + Solanesyl diphosphate => CO2 + PPi + 2-Methyl-6-solanyl-1,4-benzoquinol
Solanesyl diphosphate synthase (EC 2.5.1.85)
  genes: 51700, 31245
  Isopentenyldiphosphate + pendp => PPi + all-trans-Hexaprenyl diphosphate
  Isopentenyldiphosphate + Geranylgeranyl diphosphate => PPi + pendp
  Isopentenyldiphosphate + Solanesyl diphosphate => PPi + all trans Decaprenyl diphosphate
  Isopentenyldiphosphate + Farnesylfarnesylgeraniol => PPi + Solanesyl diphosphate
  Isopentenyldiphosphate + Farnesyldiphosphate => PPi + Geranylgeranyl diphosphate
  Isopentenyldiphosphate + all-trans-Heptaprenyl diphosphate => PPi + Farnesylfarnesylgeraniol
  Isopentenyldiphosphate + all-trans-Hexaprenyl diphosphate => PPi + all-trans-Heptaprenyl diphosphate

Class: Cofactors

MetaCyc pathways covered: plastoquinol-9 biosynthesis I; 4-hydroxyphenylpyruvate biosynthesis